Organism: Aquilegia oxysepala
Source: MapMan bin assignment (PLAZA 5.0)

Genes assigned to this bin (1):
- Aqoxy7G01608

MapMan bin: Protein biosynthesis > organelle machinery > plastidial ribosome > small ribosomal subunit proteome > component psRPS17
Identifier: 17.7.2.2.17
Parent bin: Protein biosynthesis > organelle machinery > plastidial ribosome > small ribosomal subunit proteome
